Organism: Homo sapiens

Components:
1. HOXB5 (Homeobox protein Hox-B5, UniProt P09067)
2. C12orf75 (Overexpressed in colon carcinoma 1 protein, UniProt Q8TAD7)

hu.MAP: huMAP3_04729.1
Evidence: machine learning method evidence used in automatic assertion (ECO:0008004)

Complex: Predicted complex C12orf75-HOXB5
Complex Portal accession: CPX-12433